Organism: Psychrobacter pasteurii. Proteins placed by automatic annotation (unreviewed entries).

Sub-pathway: 5-aminolevulinate from L-glutamyl-tRNA(Glu)
Step 1 of 2: glutamyl-tRNA reductase (EC 1.2.1.70). Genes: hemA (A1019T_01742, A0A1R4EGZ4)
  (S)-4-amino-5-oxopentanoate + tRNA(Glu) + NADP(+) = L-glutamyl-tRNA(Glu) + NADPH + H(+) [RHEA:12344]
Step 2 of 2: glutamate-1-semialdehyde 2,1-aminomutase (EC 5.4.3.8). Genes: hemL (A1019T_00231, A0A1R4ECS8)
  (S)-4-amino-5-oxopentanoate = 5-aminolevulinate [RHEA:14265]

Sub-pathway: coproporphyrinogen-III from 5-aminolevulinate
Step 1 of 4: porphobilinogen synthase (EC 4.2.1.24). Genes: hemB (A1019T_00789, A0A1R4EEC6)
  2 5-aminolevulinate = porphobilinogen + 2 H2O + H(+) [RHEA:24064]
Step 2 of 4: hydroxymethylbilane synthase (EC 2.5.1.61). Genes: hemC (A1019T_01087, A0A1R4EF55)
  4 porphobilinogen + H2O = hydroxymethylbilane + 4 NH4(+) [RHEA:13185]
Step 3 of 4: uroporphyrinogen-III synthase (EC 4.2.1.75). Genes: hemD (A1019T_01086, A0A1R4EF35)
  hydroxymethylbilane = uroporphyrinogen III + H2O [RHEA:18965]
Step 4 of 4: uroporphyrinogen decarboxylase (EC 4.1.1.37). Genes: hemE (A1019T_01949, A0A1R4EHN3)
  uroporphyrinogen III + 4 H(+) = coproporphyrinogen III + 4 CO2 [RHEA:19865]

Sub-pathway: protoporphyrinogen-IX from coproporphyrinogen-III (AdoMet route)
Step 1 of 1: coproporphyrinogen dehydrogenase (EC 1.3.98.3). Genes: hemN_1 (A1019T_01649, A0A1R4EGM0)
  coproporphyrinogen III + 2 S-adenosyl-L-methionine = protoporphyrinogen IX + 2 5'-deoxyadenosine + 2 L-methionine + 2 CO2 [RHEA:15425]

Sub-pathway: protoporphyrinogen-IX from coproporphyrinogen-III (O2 route)
Step 1 of 1: coproporphyrinogen oxidase (EC 1.3.3.3). Genes: hemF (A1019T_00682, A0A1R4EE56)
  coproporphyrinogen III + O2 + 2 H(+) = protoporphyrinogen IX + 2 CO2 + 2 H2O [RHEA:18257]

Sub-pathway: protoporphyrin-IX from protoporphyrinogen-IX
Step 1 of 1. Genes: A1019T_01387 (A0A1R4EFX9)
  protoporphyrinogen IX + 3 A = protoporphyrin IX + 3 AH2 [RHEA:62000]

Pathway: protoporphyrin-IX biosynthesis (porphyrin-containing compound metabolism) in Psychrobacter pasteurii.
